Organism: Mus musculus (translated from human by orthology)
Evidence: text mining, prediction, high-throughput screens or automatic expansion of pathway diagrams; not curated as such by hand

Text-mined or predicted regulation:
Transcription factors without a cited paper, each regulates transcription of [this gene product]: E2f1, Egr1, Esr1, Ets1, Gata3, Hnf4a, Mitf, Stat1, Tfap2c [PAZAR, DoRothEA confidence D]

Target: Abracl
Identifier: A0A1W2P7X0